Pyridoxal 5'-phosphate salvage in Pantoea coffeiphila

Class: Cofactor metabolism. Proteins placed by automatic annotation (unreviewed entries).

Sub-pathway: pyridoxal 5'-phosphate from pyridoxal
Step 1 of 1: pyridoxal kinase (EC 2.7.1.35). Genes: pdxY (CQW29_22260, A0A2S9I5X7)
  pyridoxal + ATP = pyridoxal 5'-phosphate + ADP + H(+) [RHEA:10224]

Sub-pathway: pyridoxal 5'-phosphate from pyridoxine 5'-phosphate
Step 1 of 1: pyridoxal 5'-phosphate synthase (EC 1.4.3.5). Genes: pdxH (CQW29_22270, A0A2S9I5W9)
  pyridoxine 5'-phosphate + O2 = pyridoxal 5'-phosphate + H2O2 [RHEA:15149]
  pyridoxamine 5'-phosphate + O2 + H2O = pyridoxal 5'-phosphate + H2O2 + NH4(+) [RHEA:15817]
